N(7)-methylguanine-tRNA biosynthesis in Weeksella virosa DSM 16922

Class: tRNA modification. Proteins placed by automatic annotation (unreviewed entries).

Member: tRNA (guanine(46)-N(7))-methyltransferase (EC 2.1.1.33). Genes: trmB (Weevi_1257, F0NXH1)
  guanosine(46) in tRNA + S-adenosyl-L-methionine = N(7)-methylguanosine(46) in tRNA + S-adenosyl-L-homocysteine [RHEA:42708]
